Organism: Escherichia coli Nissle 1917
Source: ECOL316435-WGSCyc 22.0 (computationally predicted pathway/genome database)

Steps:
1. N-acetylneuraminate => N-acetyl-D-mannosamine + pyruvate (EC 4.1.3.3)
   enzyme: N-acetylneuraminate lyase, encoded by GNBM-1424, GNBM-4699
2. N-acetyl-D-mannosamine + ATP => H+ + N-acetyl-D-mannosamine-6-phosphate + ADP (EC 2.7.1.60)
   enzyme: N-acetylmannosamine kinase, encoded by GNBM-1421, GNBM-4698
3. N-acetyl-D-mannosamine-6-phosphate <=> N-acetyl-D-glucosamine 6-phosphate (EC 5.1.3.9)
   enzyme: N-acetylmannosamine-6-phosphate 2-epimerase, encoded by GNBM-1422

Genes (5): GNBM-1424, GNBM-4699, GNBM-1421, GNBM-4698, GNBM-1422

This is the pathway N-acetylneuraminate and N-acetylmannosamine degradation

Identifier: PWY0-1324
Pathway class: N-Acetylneuraminate and N-Acetylmannosamine Degradation
Part of: superpathway of N-acetylglucosamine, N-acetylmannosamine and N-acetylneuraminate degradation; superpathway of N-acetylneuraminate degradation
Linked pathways: N-acetyl-D-glucosamine 6-phosphate -> N-acetylglucosamine degradation I
Evidence: computational
